Organism: Triticum aestivum
Source: MapMan bin assignment (PLAZA 5.0)

Biosynthesis (11):
LOC123170400 LOC123160905 LOC123124237 TraesCS6D03G0508800 LOC123124228 LOC123151236 LOC123115586 LOC123106459 TraesCS6A03G0635200 LOC123150799 LOC123170399

MapMan bin: Cell wall organisation > pectin > xylogalacturonan
Identifier: 21.3.4
Parent bin: Cell wall organisation > pectin
Child terms with annotated genes: Cell wall organisation > pectin > xylogalacturonan > biosynthesis (11)
